glucose fermentation to lactate II

Organism: Oryza sativa japonica Nipponbare
Source: RiceCyc 3.0 (computationally predicted pathway/genome database)

Steps:
1. β-D-glucose + ATP => β-D-glucose-6-phosphate + ADP (EC 2.7.1.1; R81-RXN)
   enzyme: glycosyltransferase, putative, expressed, encoded by LOC_Os10g35020.1 (LOC_OS10G35020.1)
   enzyme: exocyst complex subunit Sec15-like family protein, expressed, encoded by LOC_Os01g24950.1 (LOC_OS01G24950.1)
   enzyme: aryl-alcohol dehydrogenase, encoded by LOC_Os09g23560.1 (LOC_OS09G23560.1)
   enzyme: anthranilate N-benzoyltransferase protein 1, putative, expressed, encoded by LOC_Os09g25460.1 (LOC_OS09G25460.1)
   enzyme: hexokinase, encoded by LOC_Os07g09890.1 (LOC_OS07G09890.1), LOC_Os07g26540.1 (LOC_OS07G26540.1), LOC_Os05g09500.1 (LOC_OS05G09500.1), LOC_Os05g44760.1 (LOC_OS05G44760.1), LOC_Os05g45590.1 (LOC_OS05G45590.1), LOC_Os01g52450.1 (LOC_OS01G52450.1), LOC_Os01g53930.1 (LOC_OS01G53930.1), LOC_Os06g45980.1 (LOC_OS06G45980.1), LOC_Os01g09460.1 (LOC_OS01G09460.1)
   enzyme: no apical meristem protein, expressed, encoded by LOC_Os07g17180.1 (LOC_OS07G17180.1)
   enzyme: phosphopyruvate hydratase, encoded by LOC_Os01g71320.1 (LOC_OS01G71320.1), LOC_Os05g31110.1 (LOC_OS05G31110.1)
   enzyme: cyclin-dependent kinase inhibitor 2, putative, expressed, encoded by LOC_Os02g52480.1 (LOC_OS02G52480.1)
   enzyme: auxin efflux carrier component 1b, putative, expressed, encoded by LOC_Os12g04000.1 (LOC_OS12G04000.1)
2. β-D-glucose-6-phosphate => fructose-6-phosphate (EC 5.3.1.9; PGLUCISOM-RXN)
   enzyme: glucose-6-phosphate isomerase, encoded by LOC_Os09g29070.1 (LOC_OS09G29070.1), LOC_Os08g37380.1 (LOC_OS08G37380.1), LOC_Os06g14510.1 (LOC_OS06G14510.1), LOC_Os03g56460.1 (LOC_OS03G56460.1)
   enzyme: unnamed (annotated "GLUCONEO-PWY"), encoded by LOC_Os02g17500.1 (LOC_OS02G17500.1)
3. phosphate + fructose-6-phosphate => H2O + D-erythrose-4-phosphate + acetylphosphate (EC 4.1.2.22; FRUCTOSE-6-PHOSPHATE-PHOSPHOKETOLASE-RXN)
   no enzyme is linked to this step in the database
4. fructose-6-phosphate + D-erythrose-4-phosphate => D-glyceraldehyde-3-phosphate + D-sedoheptulose-7-phosphate (EC 2.2.1.2; TRANSALDOL-RXN)
   enzyme: transaldolase, encoded by LOC_Os08g05830.1 (LOC_OS08G05830.1), LOC_Os01g70170.1 (LOC_OS01G70170.1)
5. D-sedoheptulose-7-phosphate + D-glyceraldehyde-3-phosphate => D-ribose-5-phosphate + D-xylulose-5-phosphate (EC 2.2.1.1; 1TRANSKETO-RXN)
   enzyme: transketolase, encoded by LOC_Os06g04270.1 (LOC_OS06G04270.1), LOC_Os04g19740.1 (LOC_OS04G19740.1)
6. D-ribose-5-phosphate => D-ribulose-5-phosphate (EC 5.3.1.6; RIB5PISOM-RXN)
   enzyme: ribose-5-phosphate isomerase, encoded by LOC_Os07g08030.1 (LOC_OS07G08030.1), LOC_Os04g24140.1 (LOC_OS04G24140.1), LOC_Os03g56869.1 (LOC_OS03G56869.1), LOC_Os03g56860.1 (LOC_OS03G56860.1), LOC_Os01g36090.1 (LOC_OS01G36090.1)
7. D-ribulose-5-phosphate => D-xylulose-5-phosphate (EC 5.1.3.1; RIBULP3EPIM-RXN)
   enzyme: ribulose-phosphate 3-epimerase, encoded by LOC_Os09g32810.1 (LOC_OS09G32810.1)
   enzyme: orotidine-5'-phosphate decarboxylase, encoded by LOC_Os03g07300.1 (LOC_OS03G07300.1)
8. phosphate + D-xylulose-5-phosphate => H2O + D-glyceraldehyde-3-phosphate + acetylphosphate (EC 4.1.2.9; PHOSPHOKETOLASE-RXN)
   no enzyme is linked to this step in the database
9. D-glyceraldehyde-3-phosphate + phosphate + NAD+ => 1,3-diphosphateglycerate + NADH (EC 1.2.1.12; GAPOXNPHOSPHN-RXN)
   enzyme: glyceraldehyde-3-phosphate dehydrogenase (phosphorylating), encoded by LOC_Os08g03290.1 (LOC_OS08G03290.1), LOC_Os04g40950.1 (LOC_OS04G40950.1), LOC_Os02g38920.1 (LOC_OS02G38920.1), LOC_Os11g47840.1 (LOC_OS11G47840.1)
   enzyme: glyceraldehyde-3-phosphate dehydrogenase, encoded by LOC_Os06g45590.1 (LOC_OS06G45590.1), LOC_Os04g38600.1 (LOC_OS04G38600.1), LOC_Os03g03720.1 (LOC_OS03G03720.1), LOC_Os02g07490.1 (LOC_OS02G07490.1)
   enzyme: ATPase, coupled to transmembrane movement of ions, phosphorylative mechanism, encoded by LOC_Os02g44010.1 (LOC_OS02G44010.1)
   enzyme: regulation of transcription, encoded by LOC_Os10g01530.1 (LOC_OS10G01530.1)
   enzyme: calcium ion binding protein, putative, expressed, encoded by LOC_Os10g13550.1 (LOC_OS10G13550.1)
10. 1,3-diphosphateglycerate + ADP => 3-phosphoglycerate + ATP (EC 2.7.2.3; PHOSGLYPHOS-RXN)
   enzyme: phosphoglycerate kinase, encoded by LOC_Os06g45710.1 (LOC_OS06G45710.1), LOC_Os05g41640.1 (LOC_OS05G41640.1), LOC_Os01g58610.1 (LOC_OS01G58610.1), LOC_Os02g07260.1 (LOC_OS02G07260.1)
   enzyme: hexokinase, encoded by LOC_Os05g09500.1 (LOC_OS05G09500.1)
   enzyme: transferase, encoded by LOC_Os04g39680.1 (LOC_OS04G39680.1)
   enzyme: expressed protein, encoded by LOC_Os04g43090.1 (LOC_OS04G43090.1)
   enzyme: AMP-binding protein, putative, expressed, encoded by LOC_Os03g19240.1 (LOC_OS03G19240.1)
   enzyme: terpene synthase 8, putative, encoded by LOC_Os03g24650.1 (LOC_OS03G24650.1)
   enzyme: heme oxygenase (decyclizing), encoded by LOC_Os03g27770.1 (LOC_OS03G27770.1)
   enzyme: tyrosine transaminase, encoded by LOC_Os03g51740.1 (LOC_OS03G51740.1)
   enzyme: vegetative storage protein, putative, expressed, encoded by LOC_Os11g01836.1 (LOC_OS11G01836.1)
   enzyme: phosphoglycerate kinase, chloroplast precursor, putative, expressed, encoded by LOC_Os10g30550.1 (LOC_OS10G30550.1)
11. 3-phosphoglycerate => 2-phosphoglycerate (EC 5.4.2.1; 3PGAREARR-RXN)
   enzyme: 2,3-bisphosphoglycerate-independent phosphoglycerate mutase, encoded by LOC_Os05g40420.1 (LOC_OS05G40420.1), LOC_Os03g21260.1 (LOC_OS03G21260.1), LOC_Os01g60190.1 (LOC_OS01G60190.1)
12. 2-phosphoglycerate => phosphoenolpyruvate + H2O (EC 4.2.1.11; 2PGADEHYDRAT-RXN)
   enzyme: phosphopyruvate hydratase, encoded by LOC_Os09g20820.1 (LOC_OS09G20820.1), LOC_Os03g15950.1 (LOC_OS03G15950.1), LOC_Os05g48340.1 (LOC_OS05G48340.1)
   enzyme: enolase 1, putative, expressed, encoded by LOC_Os06g04510.1 (LOC_OS06G04510.1)
   enzyme: non-imprinted in Prader-Willi/Angelman syndrome region protein 1, putative, expressed, encoded by LOC_Os05g35570.1 (LOC_OS05G35570.1)
   enzyme: phenylalanine ammonia-lyase, encoded by LOC_Os04g43800.1 (LOC_OS04G43800.1)
   enzyme: enolase 2, putative, expressed, encoded by LOC_Os03g14450.1 (LOC_OS03G14450.1)
   enzyme: expressed protein, encoded by LOC_Os01g58620.1 (LOC_OS01G58620.1), LOC_Os12g38100.1 (LOC_OS12G38100.1)
   enzyme: non-imprinted in Prader-Willi/Angelman syndrome region protein 1homolog, putative, expressed, encoded by LOC_Os01g65310.1 (LOC_OS01G65310.1)
   enzyme: enolase, putative, expressed, encoded by LOC_Os10g08550.1 (LOC_OS10G08550.1)
13. ADP + phosphoenolpyruvate => ATP + pyruvate (EC 2.7.1.40; PEPDEPHOS-RXN)
   enzyme: pyruvate kinase, encoded by LOC_Os10g42100.1 (LOC_OS10G42100.1), LOC_Os07g08340.1 (LOC_OS07G08340.1), LOC_Os01g47080.1 (LOC_OS01G47080.1), LOC_Os04g58110.1 (LOC_OS04G58110.1), LOC_Os03g20880.1 (LOC_OS03G20880.1), LOC_Os12g05110.1 (LOC_OS12G05110.1), LOC_Os01g16960.1 (LOC_OS01G16960.1), LOC_Os11g05110.1 (LOC_OS11G05110.1)
   enzyme: pyruvate kinase isozyme A, chloroplast precursor, putative, expressed, encoded by LOC_Os03g46910.1 (LOC_OS03G46910.1)
   enzyme: pyruvate kinase, cytosolic isozyme, putative, expressed, encoded by LOC_Os11g10980.1 (LOC_OS11G10980.1)
   enzyme: transposon protein, putative, unclassified, encoded by LOC_Os10g14040.1 (LOC_OS10G14040.1)
14. NADH + pyruvate => NAD+ + L-lactate (EC 1.1.1.27; L-LACTATE-DEHYDROGENASE-RXN)
   enzyme: malate dehydrogenase, encoded by LOC_Os10g33800.1 (LOC_OS10G33800.1), LOC_Os01g46070.1 (LOC_OS01G46070.1), LOC_Os05g49880.1 (LOC_OS05G49880.1), LOC_Os04g46560.1 (LOC_OS04G46560.1), LOC_Os03g56280.1 (LOC_OS03G56280.1), LOC_Os12g43630.1 (LOC_OS12G43630.1)
   enzyme: lactate dehydrogenase, encoded by LOC_Os06g01590.1 (LOC_OS06G01590.1), LOC_Os02g01510.1 (LOC_OS02G01510.1)
   enzyme: formaldehyde dehydrogenase (glutathione), encoded by LOC_Os02g57040.1 (LOC_OS02G57040.1)
   enzyme: sucrose-phosphate synthase, encoded by LOC_Os01g69030.1 (LOC_OS01G69030.1)
   enzyme: rac-like GTP-binding protein 2, putative, expressed, encoded by LOC_Os01g12900.1 (LOC_OS01G12900.1)
15. ADP + acetylphosphate => ATP + acetate (EC 2.7.2.1; ACETATEKIN-RXN)
   no enzyme is linked to this step in the database
   follows step 3

Genes (93): LOC_Os10g35020.1, LOC_Os01g24950.1, LOC_Os09g23560.1, LOC_Os09g25460.1, LOC_Os07g09890.1, LOC_Os07g17180.1, LOC_Os07g26540.1, LOC_Os01g71320.1, LOC_Os05g09500.1, LOC_Os05g31110.1, LOC_Os05g44760.1, LOC_Os05g45590.1, LOC_Os01g52450.1, LOC_Os01g53930.1, LOC_Os02g52480.1, LOC_Os06g45980.1, LOC_Os01g09460.1, LOC_Os12g04000.1, LOC_Os09g29070.1, LOC_Os08g37380.1, LOC_Os06g14510.1, LOC_Os03g56460.1, LOC_Os02g17500.1, LOC_Os08g05830.1, LOC_Os01g70170.1, LOC_Os06g04270.1, LOC_Os04g19740.1, LOC_Os07g08030.1, LOC_Os04g24140.1, LOC_Os03g56869.1, LOC_Os03g56860.1, LOC_Os01g36090.1, LOC_Os09g32810.1, LOC_Os03g07300.1, LOC_Os08g03290.1, LOC_Os06g45590.1, LOC_Os04g38600.1, LOC_Os04g40950.1, LOC_Os03g03720.1, LOC_Os02g07490.1, LOC_Os02g38920.1, LOC_Os02g44010.1, LOC_Os11g47840.1, LOC_Os10g01530.1, LOC_Os10g13550.1, LOC_Os06g45710.1, LOC_Os05g41640.1, LOC_Os04g39680.1, LOC_Os04g43090.1, LOC_Os03g19240.1, LOC_Os03g24650.1, LOC_Os03g27770.1, LOC_Os01g58610.1, LOC_Os03g51740.1, LOC_Os02g07260.1, LOC_Os11g01836.1, LOC_Os10g30550.1, LOC_Os05g40420.1, LOC_Os03g21260.1, LOC_Os01g60190.1, LOC_Os09g20820.1, LOC_Os06g04510.1, LOC_Os05g35570.1, LOC_Os04g43800.1, LOC_Os03g14450.1, LOC_Os03g15950.1, LOC_Os01g58620.1, LOC_Os01g65310.1, LOC_Os05g48340.1, LOC_Os12g38100.1, LOC_Os10g08550.1, LOC_Os10g42100.1, LOC_Os07g08340.1, LOC_Os01g47080.1, LOC_Os04g58110.1, LOC_Os03g20880.1, LOC_Os03g46910.1, LOC_Os12g05110.1, LOC_Os01g16960.1, LOC_Os11g05110.1, LOC_Os11g10980.1, LOC_Os10g14040.1, LOC_Os10g33800.1, LOC_Os06g01590.1, LOC_Os01g46070.1, LOC_Os05g49880.1, LOC_Os04g46560.1, LOC_Os03g56280.1, LOC_Os02g01510.1, LOC_Os02g57040.1, LOC_Os01g69030.1, LOC_Os01g12900.1, LOC_Os12g43630.1

Identifier: P124-PWY
Synonyms: bifidum fermentation; bifidum pathway
Pathway class: Fermentation; Sugars
Expected taxonomic range: Actinobacteria
Evidence: computational
